A KEGG organism pathway
Organism: Sutcliffiella horikoshii (Prokaryotes > Bacteria > Bacilli > Sutcliffiella)
The steps and any description are KEGG's general ones. This genome's genes are matched to them by orthology.

## Reactions
- Homogentisate => 4-Maleylacetoacetate. Homogentisate + Oxygen <=> 4-Maleylacetoacetate (R02519, EC 1.13.11.5). Catalysed by homogentisate 1,2-dioxygenase: B4U37_11680.
- Acrylamide => Acrylic acid. Acrylic acid + Ammonia <=> Acrylamide + H2O (R05551, EC 3.5.1.4). Catalysed by amidase: B4U37_04125, B4U37_05065.
- 3-Vinylcatechol => 2-Hydroxy-6-oxoocta-2,4,7-trienoate. 3-Vinylcatechol + Oxygen <=> 2-Hydroxy-6-oxoocta-2,4,7-trienoate (R05404, EC 1.13.11.2). Catalysed by catechol 2,3-dioxygenase: B4U37_05595.
- 2-Phenylacetamide => Phenylacetic acid. 2-Phenylacetamide + H2O <=> Phenylacetic acid + Ammonia (R02540, EC 3.5.1.4). Catalysed by amidase: B4U37_04125, B4U37_05065.

The pathway described above: Styrene degradation - Sutcliffiella horikoshii
KEGG pathway bhk00643
Class: Metabolism > Xenobiotics biodegradation and metabolism
